Organism: Gymnopus androsaceus JB14. Proteins placed by automatic annotation (unreviewed entries).

Other members. Genes: BT96DRAFT_809738 (A0A6A4IDJ2)

Pathway: protein lipoylation via exogenous pathway (protein modification) in Gymnopus androsaceus JB14.
